Organism: Mucuna pruriens. Proteins placed by automatic annotation (unreviewed entries).

Sub-pathway: protoheme from protoporphyrin-IX
Step 1 of 1: protoporphyrin ferrochelatase (EC 4.98.1.1). Genes: HEMH (CR513_58736, A0A371EA28), HEMH (CR513_43646, A0A371FDK2), HEMH (CR513_28267, A0A371GH98)
  heme b + 2 H(+) = protoporphyrin IX + Fe(2+) [RHEA:22584]

Pathway: protoheme biosynthesis (porphyrin-containing compound metabolism) in Mucuna pruriens.
